A KEGG organism pathway
Organism: Mycobacterium hainanense (Prokaryotes > Bacteria > Actinomycetota > Mycobacterium)
Derived from the reference map by orthology, which does not show that the pathway is active here.
Only part of this genome's gene assignments is listed here.

Reactions
- dTDP-4-dehydro-beta-L-rhamnose => dTDP-L-rhamnose. dTDP-L-rhamnose + NADP+ <=> dTDP-4-dehydro-beta-L-rhamnose + NADPH + H+ (R02777, EC 1.1.1.133). Catalysed by dTDP-4-dehydrorhamnose reductase: rfbD (ACEL92_21470).
- D-Glucose 1-phosphate <=> D-Glucose 6-phosphate (R08639, EC 5.4.2.2). Catalysed by phosphoglucomutase: pgm (ACEL92_19960).

This pathway is Streptomycin biosynthesis - Mycobacterium hainanense.
KEGG pathway mhaf00521
Class: Metabolism > Biosynthesis of other secondary metabolites

Modules complete in this genome
- dTDP-L-Rha biosynthesis, Glc-1P => dTDP-L-Rha (M00793)
